# Flagellar assembly - Streptomyces pristinaespiralis
KEGG pathway spri02040
Organism: Streptomyces pristinaespiralis (Prokaryotes > Bacteria > Actinomycetota > Streptomyces)
Genes are placed on KEGG's reference pathway by orthology. The organism may not use every step.
Class: Cellular Processes > Cell motility

## Genes
- SPRI_2082: RNA polymerase sigma factor [K03086]
- SPRI_5044: DNA-directed RNA polymerase sigma-70 factor [K03086]
- SPRI_2248: DNA-directed RNA polymerase sigma-70 factor [K02405]
